Organism: Aliiroseovarius pelagivivens. Proteins placed by automatic annotation (unreviewed entries).

Sub-pathway: alpha-ribazole from 5,6-dimethylbenzimidazole
Step 1 of 2: nicotinate-nucleotide--dimethylbenzimidazole phosphoribosyltransferase (EC 2.4.2.21). Genes: cobU (ALP8811_01205, A0A2R8AJZ9)
  5,6-dimethylbenzimidazole + nicotinate beta-D-ribonucleotide = alpha-ribazole 5'-phosphate + nicotinate + H(+) [RHEA:11196]

Pathway: alpha-ribazole biosynthesis (nucleoside biosynthesis) in Aliiroseovarius pelagivivens.
